L-arabinose degradation via L-arabinitol in Aspergillus coremiiformis

Class: Carbohydrate degradation. Proteins placed by automatic annotation (unreviewed entries).

Sub-pathway: D-xylulose 5-phosphate from L-arabinose (fungal route)
Step 4 of 5: D-xylulose reductase (EC 1.1.1.9). Genes: BDV28DRAFT_142794 (A0A5N6YTL3), BDV28DRAFT_125057 (A0A5N6Z6K4), BDV28DRAFT_163031 (A0A5N6ZJ88)
  xylitol + NAD(+) = D-xylulose + NADH + H(+) [RHEA:20433]
